Organism: Setaria viridis
Source: MapMan bin assignment (PLAZA 5.0)

Genes assigned to this bin (3):
- LOC117833725 (L-ornithine N5-acetyltransferase NATA1)
- LOC117836217 (GCN5-related N-acetyltransferase 8)
- LOC117836546 (GCN5-related N-acetyltransferase 8)

MapMan bin: Polyamine metabolism > polyamine conjugation > polyamine N-acetyltransferase (NATA)
Identifier: 8.4.3
Parent bin: Polyamine metabolism > polyamine conjugation
